Bacteriochlorophyll biosynthesis (light-independent) in Paragemmobacter straminiformis

Class: Porphyrin-containing compound metabolism. Proteins placed by automatic annotation (unreviewed entries).

Member: ferredoxin:protochlorophyllide reductase (ATP-dependent) (EC 1.3.7.7). Genes: bchB (H7F16_13935, A0A842IAJ0), bchN (H7F16_13940, A0A842IB90), bchL (H7F16_13925, A0A842IBX7)
  chlorophyllide a + oxidized 2[4Fe-4S]-[ferredoxin] + 2 ADP + 2 phosphate = protochlorophyllide a + reduced 2[4Fe-4S]-[ferredoxin] + 2 ATP + 2 H2O [RHEA:28202]
Member: magnesium-protoporphyrin IX monomethyl ester (oxidative) cyclase (EC 1.14.13.81). Genes: acsF (H7F16_13890, A0A842IB78)
  Mg-protoporphyrin IX 13-monomethyl ester + 3 NADPH + 3 O2 + 2 H(+) = 3,8-divinyl protochlorophyllide a + 3 NADP(+) + 5 H2O [RHEA:33235]
